# Alanine, aspartate and glutamate metabolism - Sporomusa malonica
KEGG pathway smaw00250
Organism: Sporomusa malonica (Prokaryotes > Bacteria > other Bacillota > Sporomusa)
The steps and any description are KEGG's general ones. This genome's genes are matched to them by orthology.
Only part of this genome's gene assignments is listed here.
Class: Metabolism > Amino acid metabolism

[Reactions]
- L-Aspartate => N-(L-Arginino)succinate. ATP + L-Citrulline + L-Aspartate <=> AMP + Diphosphate + N-(L-Arginino)succinate (R01954, EC 6.3.4.5). Catalysed by argininosuccinate synthase: argG (SMWOGL2_45660).
